One subsystem of EMBL GEMs Mycobacterium gordonae DSM 44160, a genome-scale metabolic model of Mycobacterium gordonae DSM 44160: 27 reactions and 17 genes.
The model file names no subsystems; reactions are grouped by the subsystem or pathway that their identifiers have in BiGG, VMH, KEGG or MetaCyc, so a group may be only a fragment of its pathway.

1. Acetoacetate transport via proton symport
   Acetoacetate [extracellular space] + H+ [extracellular space] <=> Acetoacetate [cytosol] + H+ [cytosol]
   Genes: WP_069433208.1

2. Acetaldehyde reversible transport
   Acetaldehyde [extracellular space] <=> Acetaldehyde [cytosol]
   Genes: none (spontaneous)

3. L arganine reversible transport via proton symport
   L-Arginine [extracellular space] + H+ [extracellular space] => L-Arginine [cytosol] + H+ [cytosol]
   Genes: WP_069435428.1 or (WP_065136963.1 and WP_069435428.1)

4. ARGtiDF
   L-Arginine [extracellular space] <=> L-Arginine [cytosol]
   Genes: WP_065131980.1

5. Butyrate transport via proton symport, reversible
   Butyrate (n-C4:0) [extracellular space] + H+ [extracellular space] <=> Butyrate (n-C4:0) [cytosol] + H+ [cytosol]
   Genes: WP_069433208.1

6. CAATPS
   ATP [cytosol] + 2 Calcium [cytosol] + H2O [cytosol] => ADP [cytosol] + Phosphate [cytosol] + 2 Calcium [extracellular space] + H+ [extracellular space]
   Genes: WP_069435463.1

7. Lysine/Cadaverine antiporter
   1,5-Diaminopentane [cytosol] + H+ [extracellular space] + L-Lysine [extracellular space] => H+ [cytosol] + L-Lysine [cytosol] + 1,5-Diaminopentane [extracellular space]

8. LYStiDF
   L-Lysine [extracellular space] <=> L-Lysine [cytosol]
   Genes: WP_065131980.1

9. CO2 transporter via diffusion
   CO2 [extracellular space] <=> CO2 [cytosol]
   Genes: none (spontaneous)

10. CO transporter via diffusion
   Carbon monoxide [cytosol] <=> Carbon monoxide [extracellular space]

11. D lactate transport via proton symport
   H+ [extracellular space] + D-Lactate [extracellular space] <=> H+ [cytosol] + D-Lactate [cytosol]

12. Deoxyribose transport via ABC system
   ATP [cytosol] + H2O [cytosol] + Deoxyribose [extracellular space] => ADP [cytosol] + H+ [cytosol] + Phosphate [cytosol] + Deoxyribose [cytosol]

13. D-glucose transport in via proton symport
   D-Glucose [extracellular space] + H+ [extracellular space] => D-Glucose [cytosol] + H+ [cytosol]
   Genes: WP_085087712.1

14. Glycine reversible transport via proton symport
   Glycine [extracellular space] + H+ [extracellular space] <=> Glycine [cytosol] + H+ [cytosol]
   Genes: WP_069434219.1

15. H2O transport via diffusion
   H2O [extracellular space] <=> H2O [cytosol]
   Genes: none (spontaneous)

16. H2St
   Hydrogen sulfide [extracellular space] <=> Hydrogen sulfide [cytosol]
   Genes: none (spontaneous)

17. Potassium reversible transport  via proton symport
   H+ [extracellular space] + Potassium [extracellular space] => H+ [cytosol] + Potassium [cytosol]
   Genes: WP_042909902.1 or WP_065133715.1

18. L lactate reversible transport via proton symport
   H+ [extracellular space] + L-Lactate [extracellular space] <=> H+ [cytosol] + L-Lactate [cytosol]
   Genes: WP_065132562.1

19. Melibiose transport in via symport
   H+ [extracellular space] + Melibiose [extracellular space] => H+ [cytosol] + Melibiose [cytosol]

20. Sodium proton antiporter  HNA is 11
   Sodium [cytosol] + H+ [extracellular space] => H+ [cytosol] + Sodium [extracellular space]
   Genes: WP_065136297.1 or WP_069433076.1 or WP_069434315.1 or WP_069435296.1 or WP_069435297.1 or WP_085088370.1

21. Ammonia reversible transport
   Ammonium [extracellular space] <=> Ammonium [cytosol]
   Genes: WP_069434712.1 (can also be spontaneous)

22. O2 transport  diffusion
   O2 [extracellular space] <=> O2 [cytosol]
   Genes: none (spontaneous)

23. Ornithine transport via diffusion
   Ornithine [extracellular space] <=> Ornithine [cytosol]
   Genes: WP_065131980.1

24. Pyridoxine transport via diffusion
   Pyridoxine [extracellular space] <=> Pyridoxine [cytosol]

25. Pyruvate transport in via proton symport
   H+ [extracellular space] + Pyruvate [extracellular space] <=> H+ [cytosol] + Pyruvate [cytosol]
   Genes: WP_065132562.1

26. Spermidine transport out via proton antiport
   Spermidine [cytosol] + H+ [extracellular space] => H+ [cytosol] + Spermidine [extracellular space]

27. Urea transport via facilitate diffusion
   Urea [extracellular space] <=> Urea [cytosol]

Subsystem: Transport, extracellular